Organism: Agrococcus casei LMG 22410. Proteins placed by automatic annotation (unreviewed entries).

Sub-pathway: (S)-dihydroorotate from bicarbonate
Step 1 of 3: carbamoyl-phosphate synthase (glutamine-hydrolyzing) (EC 6.3.5.5); glutaminase (EC 3.5.1.2). Genes: carA (CZ674_05920, A0A1R4FQ05)
  hydrogencarbonate + L-glutamine + 2 ATP + H2O = carbamoyl phosphate + L-glutamate + 2 ADP + phosphate + 2 H(+) [RHEA:18633]
  L-glutamine + H2O = L-glutamate + NH4(+) [RHEA:15889]
Step 1 of 3: carbamoyl-phosphate synthase (glutamine-hydrolyzing) (EC 6.3.5.5); carbamoyl-phosphate synthase (ammonia) (EC 6.3.4.16). Genes: carB (CZ674_05925, A0A1R4FQA7)
  hydrogencarbonate + L-glutamine + 2 ATP + H2O = carbamoyl phosphate + L-glutamate + 2 ADP + phosphate + 2 H(+) [RHEA:18633]
  hydrogencarbonate + NH4(+) + 2 ATP = carbamoyl phosphate + 2 ADP + phosphate + 2 H(+) [RHEA:18029]
Step 2 of 3: aspartate carbamoyltransferase (EC 2.1.3.2). Genes: pyrB (CZ674_05905, A0A1R4FPY4)
  carbamoyl phosphate + L-aspartate = N-carbamoyl-L-aspartate + phosphate + H(+) [RHEA:20013]
Step 3 of 3: dihydroorotase (EC 3.5.2.3). Genes: pyrC (CZ674_05910, A0A1R4FQ97)
  (S)-dihydroorotate + H2O = N-carbamoyl-L-aspartate + H(+) [RHEA:24296]

Sub-pathway: orotate from (S)-dihydroorotate (quinone route)
Step 1 of 1: dihydroorotate dehydrogenase (quinone) (EC 1.3.5.2). Genes: pyrD (CZ674_08860, A0A1R4G568)
  (S)-dihydroorotate + a quinone = orotate + a quinol [RHEA:30187]

Sub-pathway: UMP from orotate
Step 1 of 2: orotate phosphoribosyltransferase (EC 2.4.2.10). Genes: pyrE (CZ674_07750, A0A1R4FZS9)
  orotidine 5'-phosphate + diphosphate = orotate + 5-phospho-alpha-D-ribose 1-diphosphate [RHEA:10380]
Step 2 of 2: orotidine-5'-phosphate decarboxylase (EC 4.1.1.23). Genes: CZ674_05930 (A0A1R4FQP3)
  orotidine 5'-phosphate + H(+) = UMP + CO2 [RHEA:11596]

Pathway: UMP biosynthesis via de novo pathway (pyrimidine metabolism) in Agrococcus casei LMG 22410.
